MapMan bin: Cellular respiration > tricarboxylic acid cycle > succinate dehydrogenase complex > assembly > assembly factor (SDHAF4)
Species: Vaccinium macrocarpon
Database: MapMan bin assignment (PLAZA 5.0)
Identifier: 2.3.6.2.2
Parent bin: Cellular respiration > tricarboxylic acid cycle > succinate dehydrogenase complex > assembly

Genes assigned to this bin (1):
- vmacro06547
